Chorismate biosynthesis in Vibrio thalassae

Class: Metabolic intermediate biosynthesis. Proteins placed by automatic annotation (unreviewed entries).

Sub-pathway: chorismate from D-erythrose 4-phosphate and phosphoenolpyruvate
Step 1 of 7: 3-deoxy-7-phosphoheptulonate synthase (EC 2.5.1.54). Genes: aroF (VTH8203_00589, A0A240EEJ2), aroG_1 (VTH8203_03102, A0A240ELF1), aroG_2 (VTH8203_03710, A0A240EMZ3)
  D-erythrose 4-phosphate + phosphoenolpyruvate + H2O = 7-phospho-2-dehydro-3-deoxy-D-arabino-heptonate + phosphate [RHEA:14717]
Step 2 of 7: 3-dehydroquinate synthase (EC 4.2.3.4). Genes: aroB (VTH8203_03458, A0A240EPA4)
  7-phospho-2-dehydro-3-deoxy-D-arabino-heptonate = 3-dehydroquinate + phosphate [RHEA:21968]
Step 3 of 7: 3-dehydroquinate dehydratase (EC 4.2.1.10). Genes: aroQ (VTH8203_01043, A0A240EGW7)
  3-dehydroquinate = 3-dehydroshikimate + H2O [RHEA:21096]
Step 4 of 7: shikimate dehydrogenase (NADP(+)) (EC 1.1.1.25). Genes: aroE (VTH8203_02462, A0A240ELF3)
  shikimate + NADP(+) = 3-dehydroshikimate + NADPH + H(+) [RHEA:17737]
Step 5 of 7: shikimate kinase (EC 2.7.1.71). Genes: aroK (VTH8203_03457, A0A240ENY4)
  shikimate + ATP = 3-phosphoshikimate + ADP + H(+) [RHEA:13121]
Step 6 of 7: 3-phosphoshikimate 1-carboxyvinyltransferase (EC 2.5.1.19). Genes: aroA (VTH8203_00870, A0A240EGF7)
  3-phosphoshikimate + phosphoenolpyruvate = 5-O-(1-carboxyvinyl)-3-phosphoshikimate + phosphate [RHEA:21256]
Step 7 of 7: chorismate synthase (EC 4.2.3.5). Genes: aroC (VTH8203_04287, A0A240EPS6)
  5-O-(1-carboxyvinyl)-3-phosphoshikimate = chorismate + phosphate [RHEA:21020]
